Poly(ribitol phosphate) teichoic acid biosynthesis in Pediococcus claussenii ATCC BAA-344

Class: Cell wall biogenesis. Proteins placed by automatic annotation (unreviewed entries).

Member: D-ribitol-5-phosphate cytidylyltransferase (EC 2.7.7.40). Genes: ispD2 (PECL_1840, G8PC73)
  D-ribitol 5-phosphate + CTP + H(+) = CDP-L-ribitol + diphosphate [RHEA:12456]
Member: ribitol-5-phosphate 2-dehydrogenase (NADP(+)) (EC 1.1.1.405). Genes: tarJ (PECL_1839, G8PC72)
  D-ribitol 5-phosphate + NADP(+) = D-ribulose 5-phosphate + NADPH + H(+) [RHEA:19921]
